A KEGG organism pathway
Organism: Rhipicephalus sanguineus (brown dog tick) (Eukaryotes > Animals > other Arthropods > Chelicerates)
Genes are placed on KEGG's reference pathway by orthology. The organism may not use every step.

[Interactions and regulation (reference wiring, genes placed by orthology)]
  Key: -> activation, -| inhibition, => induced expression, =| repressed expression, --- binding, -+- dissociation, ..> indirect effect, -/- lost interaction, ... state change.
  119382427 [CUBN]/119394421 [CUBN] --- Amnionless/119375457 [AMN]
  Cyanocobalamin/Methylcobalamin/Cobamide coenzyme --- 119382427 [CUBN]/119394421 [CUBN]
  Cyanocobalamin/Methylcobalamin/Cobamide coenzyme --- 119404023 [MMACHC]

[Genes]
  119382427: cubilin [K14616]
  119394421: cubilin [K14616]
  Amnionless (119374089): protein amnionless [K18259]
  119375457: uncharacterized protein LOC119375457 [K18259]
  119372121: probable lysosomal cobalamin transporter [K14617]
  119371855: LOW QUALITY PROTEIN: lysosomal cobalamin transporter ABCD4-like [K05678; EC 7.6.2.8]
  119386860: lysosomal cobalamin transporter ABCD4 [K05678; EC 7.6.2.8]
  119404023: cyanocobalamin reductase / alkylcobalamin dealkylase [K14618; EC 1.16.1.6, 2.5.1.151]
  119374305: ATP-binding cassette sub-family C member 2 [K05665; EC 7.6.2.3]
  119374881: ATP-binding cassette sub-family C member 3 [K05665; EC 7.6.2.3]
  119382421: multidrug resistance-associated protein 1 [K05665; EC 7.6.2.3]
  119399230: ATP-binding cassette sub-family C member 2 [K05665; EC 7.6.2.3]
  119405116: multidrug resistance-associated protein 1 [K05665; EC 7.6.2.3]
  119406350: multidrug resistance-associated protein 1 [K05665; EC 7.6.2.3]
  119406721: ATP-binding cassette sub-family C member 2 [K05665; EC 7.6.2.3]
  119406727: ATP-binding cassette sub-family C member 3-like [K05665; EC 7.6.2.3]
  119373330: solute carrier family 52, riboflavin transporter, member 3-A [K14620]
  119385411: solute carrier family 52, riboflavin transporter, member 3-A-like [K14620]
  119386121: sodium-coupled monocarboxylate transporter 1 [K14386]
  119395984: sodium-dependent multivitamin transporter [K14386]
  119381571: solute carrier family 23 member 1 [K14611]
  119386211: solute carrier family 23 member 1 isoform X1 [K14611]
  119406503: solute carrier family 23 member 1 [K14611]
  119374961: N-acetylated-alpha-linked acidic dipeptidase 2-like isoform X2 [K14592; EC 3.4.17.21]
  119387156: proton-coupled folate transporter-like [K14613]
  119387158: proton-coupled folate transporter [K14613]
  119404951: multidrug resistance protein MdtG isoform X1 [K14613]
  119404956: proton-coupled folate transporter isoform X1 [K14613]
  119405918: proton-coupled folate transporter-like [K14613]
  119382509: scavenger receptor class B member 1 [K13885]
  119380748: phospholipase A1-like [K14073; EC 3.1.1.3]
  119398756: pancreatic lipase-related protein 2 [K14073; EC 3.1.1.3]
  119398766: pancreatic lipase-related protein 2 isoform X2 [K14073; EC 3.1.1.3]
  119401561: pancreatic triacylglycerol lipase [K14073; EC 3.1.1.3]
  119401562: pancreatic triacylglycerol lipase [K14073; EC 3.1.1.3]
  119404026: pancreatic triacylglycerol lipase-like [K14073; EC 3.1.1.3]
  119404321: pancreatic triacylglycerol lipase [K14073; EC 3.1.1.3]
  119404477: pancreatic lipase-related protein 2-like [K14073; EC 3.1.1.3]
  119404484: pancreatic triacylglycerol lipase [K14073; EC 3.1.1.3]

Name of this pathway: Vitamin digestion and absorption - Rhipicephalus sanguineus (brown dog tick)
KEGG pathway rsan04977
Class: Organismal Systems > Digestive system

Vitamins are a diverse and chemically unrelated group of organic substances that share a common feature of being essential for normal health and well-being. They catalyze numerous biochemical reactions. Because humans and other mammals cannot synthesize these compounds (except for some synthesis of niacin), they must obtain them from exogenous sources via intestinal absorption. Vitamins are classified based on their solubility in water or fat. Most of the water-soluble vitamins are transported across the small intestinal membrane by carrier-mediated mechanisms, but vitamin B12, cobalamin, is transported by a receptor-mediated mechanism. Intestinal absorption of fat-soluble vitamins requires all of the processes needed for fat absorption. After digestion, these vitamins and the products of pancreatic hydrolysis of triglycerides (TG) are emulsified by bile salts to form mixed micelles which are taken up by intestinal enterocytes and incorporated into chylomicrons (CM). CM are then secreted into the lymphatic system, and finally moves into the plasma.
